# miR-489 (seed UGACAUC)

Organism: Bos taurus
Source: TargetScanHuman 8.0
Method: default predictions from seed matches in 3' UTRs; a lower score predicts stronger repression; sites lie in this species' sequence aligned to the human 3' UTR, and genes are matched by the human symbol

Members: bta-miR-489 GUGACAUCACAUAUAUGGCGAC

Cumulative weighted context++ score -0.4 or lower (7):
EI24 ETNK1 GADD45A GRIA4 ITPRID1 NFIL3 SPTSSA

Score from -0.4 to -0.2 (30):
- DNAJC13 (DnaJ heat shock protein family (Hsp40) member C13)
- RIPK4 (receptor interacting serine/threonine kinase 4)
- CWC25 (CWC25 spliceosome associated protein homolog)
- RAB3A (RAB3A, member RAS oncogene family)
- UBE2I (ubiquitin conjugating enzyme E2 I)
- CRK (CRK proto-oncogene, adaptor protein)
- USP33 (ubiquitin specific peptidase 33)
- EPGN (epithelial mitogen)
- TPT1 (tumor protein, translationally-controlled 1)
- PAK3 (p21 (RAC1) activated kinase 3)
- SMARCA1 (SWI/SNF related, matrix associated, actin dependent regulator of chromatin, subfamily a, member 1)
- PAX3 (paired box 3)
- RPP14 (ribonuclease P/MRP subunit p14)
- DNAJB14 (DnaJ heat shock protein family (Hsp40) member B14)
- AC107021.1
- COQ10B (coenzyme Q10B)
- CEP76 (centrosomal protein 76)
- HS6ST3 (heparan sulfate 6-O-sulfotransferase 3)
- OBI1 (ORC ubiquitin ligase 1)
- C12orf42
- ELP4 (elongator acetyltransferase complex subunit 4)
- PNISR (PNN interacting serine and arginine rich protein)
- SHPRH (SNF2 histone linker PHD RING helicase)
- FHIP2A (FHF complex subunit HOOK interacting protein 2A)
- BLTP3B (bridge-like lipid transfer protein family member 3B)
- IMPA1 (inositol monophosphatase 1)
- TLR4 (toll like receptor 4)
- ERGIC2 (ERGIC and golgi 2)
- SRSF1 (serine and arginine rich splicing factor 1)
- MREG (melanoregulin)

Score weaker than -0.2, or not scored (256):
ABHD10 AC074091.13 ACVR1C ACVR2B ADCYAP1R1 AHSA2 AKT3 ANGEL2 ARHGAP18 ATP1B4 ATP5PB ATRX B4GALT3 BACE2 BDNF BEND4 BIRC6 C16orf72 C5orf64 C7H5orf24 CACNA1D CACNG3 CADM2 CALCOCO1 CALM1
CAPN5 CBX5 CCAR1 CDC7 CDH7 CELF2 CENPO CEP41 CEP85 CHD1 CHD9 CITED2 CLOCK CPEB3 CSNK1G1 CTDSPL2 DBNL DCC DCUN1D1 DDTL DELE1 DGKE DIAPH1 DLX1 DNAJC6
DNM3 DNMT3A DSE DSEL DST DUSP4 EEF1AKMT3 EFNA5 EFR3A ELAPOR2 ELAVL4 ELF4 EMC7 EMX1 ENAH ERGIC1 ETS1 EYA1 FAM117B FAM204A FASLG FBXW7 FEM1B FNIP1 FRMD4A
GATA6 GLDN GLIPR2 GLIS3 GPR22 GUCY1A2 HBEGF HDAC2 HECW1 HELLS HMGN2 HOXD11 HSPA13 IMPACT INHBA INSR IPO7 ITPK1 JAG1 JAKMIP2 KCND3 KCNN2 KCTD16 KIAA0247 KIAA1549
KIAA1958 KLF3 KLHL28 KLHL32 KMT2A KPNA6 LHX6 LIMD1 LIN7C LIPH LIPT2 LOC100848138 LRRC4 LRRC40 LURAP1 MAN2A1 MAP3K2 MAPK14 MAPK8 MAPRE2 MATR3 MOB1B MRRF MTX3 MXI1
MYCBP2 NAA50 NACC2 NDNF NEBL NFYA NGLY1 NIPBL NOL6 NOTCH2 NPEPPS NR4A3 NRIP1 NSUN3 NT5C1A NUFIP2 NUP37 ONECUT2 PACRG PAK7 PARD6B PARM1 PAX6 PDE11A PDE1B
PDS5A PGR PGRMC2 PITX2 POLR3F PPP1CB PPP1R9A PRICKLE2 PROX1 PSME3 PSMF1 PTPN11 QKI RAB1A RAB3B RAB3C RAB3IP RAN RANBP9 RAP1GDS1 RAPGEF2 RBM7 RBMS1 RBMS3 RELCH
RLIM RNF8 RORA RORB RPRD2 RSBN1 RYBP S1PR1 SACK1F SAE1 SAMD14 SBNO1 SCN2A SEMA6A SHC4 SHOC2 SKIDA1 SKP1 SLC16A7 SLC25A21 SLC41A1 SLC5A10 SLC71A1 SLIT2 SMARCA4
SMARCC2 SMARCD1 SMC1A SMURF1 SNX11 SOX12 SOX4 SOX6 SP9 SPATS2L SPSB1 SRSF7 STRIP1 STXBP6 SUB1 SYT14 SYTL5 TAB1 TAOK1 TBX4 TDP1 TENM1 TENT4B TEX38 TGFBI
TLE4 TLK1 TLNRD1 TMEM117 TMEM242 TMEM260 TMEM35A TMEM64 TNKS TRAF7 TRPA1 TSC1 TSC22D2 TTC39C TWIST1 UBE2D3 UBE2W USP4 USP46 USP48 VAPB VAV3 VGLL2 VPS53 WDR26
YPEL5 ZBTB20 ZCCHC14 ZER1 ZMYND8 ZNF618
